Histidine biosynthesis in Cystobacter fuscus DSM 52655

Genome GCF_002305875.1 (Myxococcota); 10 of 11 orthologous groups present.

- PrsA, Phosphoribosylpyrophosphate synthetase (COG0462; EC 2.7.6.1): CYFUS_RS02280 (WP_095983723.1, 304 aa), CYFUS_RS34865 (WP_095989151.1, 316 aa)
  D-ribose 5-phosphate + ATP = 5-phospho-alpha-D-ribose 1-diphosphate + AMP + H(+)
- HisG, ATP phosphoribosyltransferase (COG0040; EC 2.4.2.17): CYFUS_RS18970 (WP_095986499.1, 284 aa)
  1-(5-phospho-beta-D-ribosyl)-ATP + diphosphate = 5-phospho-alpha-D-ribose 1-diphosphate + ATP
- HisI2, Phosphoribosyl-ATP pyrophosphohydrolase (COG0140; EC 3.6.1.31): CYFUS_RS19010 (WP_198316914.1, 204 aa)
  1-(5-phospho-beta-D-ribosyl)-ATP + H2O = 1-(5-phospho-beta-D-ribosyl)-5'-AMP + diphosphate + H(+)
- HisI1, Phosphoribosyl-AMP cyclohydrolase (COG0139; EC 3.5.4.19): CYFUS_RS19010 (WP_198316914.1, 204 aa)
  1-(5-phospho-beta-D-ribosyl)-5'-AMP + H2O = 1-(5-phospho-beta-D-ribosyl)-5-[(5-phospho-beta-D-ribosylamino)methylideneamino]imidazole-4-carboxamide
- HisA, Phosphoribosylformimino-5-aminoimidazole carboxamide ribonucleotide (ProFAR) isomerase (COG0106; EC 5.3.1.16): CYFUS_RS18990 (WP_095986502.1, 237 aa)
  1-(5-phospho-beta-D-ribosyl)-5-[(5-phospho-beta-D-ribosylamino)methylideneamino]imidazole-4-carboxamide = 5-[(5-phospho-1-deoxy-D-ribulos-1-ylimino)methylamino]-1-(5-phospho-beta-D-ribosyl)imidazole-4-carboxamide
- HisF, Imidazole glycerol-phosphate, synthase subunit (COG0107; EC 4.3.2.10): CYFUS_RS19000 (WP_095986503.1, 252 aa)
  5-[(5-phospho-1-deoxy-D-ribulos-1-ylimino)methylamino]-1-(5-phospho-beta-D-ribosyl)imidazole-4-carboxamide + L-glutamine = D-erythro-1-(imidazol-4-yl)glycerol 3-phosphate + 5-amino-1-(5-phospho-beta-D-ribosyl)imidazole-4-carboxamide + L-glutamate + H(+)
- HisH, Imidazole glycerol-phosphate synthase, glutamine amidotransferase subunit (COG0118; EC 4.3.2.10): CYFUS_RS18985 (WP_095986501.1, 197 aa)
  5-[(5-phospho-1-deoxy-D-ribulos-1-ylimino)methylamino]-1-(5-phospho-beta-D-ribosyl)imidazole-4-carboxamide + L-glutamine = D-erythro-1-(imidazol-4-yl)glycerol 3-phosphate + 5-amino-1-(5-phospho-beta-D-ribosyl)imidazole-4-carboxamide + L-glutamate + H(+)
- HisB2, Imidazole glycerol-phosphate dehydratase (COG0131; EC 4.2.1.19): CYFUS_RS18995 (WP_002626268.1, 178 aa)
  D-erythro-1-(imidazol-4-yl)glycerol 3-phosphate = 3-(imidazol-4-yl)-2-oxopropyl phosphate + H2O
- HIS2, Histidinol phosphatase, PHP family (COG1387; EC 3.1.3.15): CYFUS_RS16700 (WP_095986130.1, 587 aa)
  L-histidinol phosphate + H2O = L-histidinol + phosphate
- HisD, Histidinol dehydrogenase (COG0141; EC 1.1.1.23): CYFUS_RS18975 (WP_095986500.1, 433 aa)
  L-histidinol + 2 NAD(+) + H2O = L-histidine + 2 NADH + 3 H(+)
Not found in this genome: HisB1/GmhB (COG0241)
